A KEGG organism pathway
Organism: Candidatus Blochmanniella vafra (Prokaryotes > Bacteria > Enterobacteria > Blochmanniella)
Projected from a reference pathway through KEGG orthologs, so not all of it need apply to this organism.

Reactions
* Adenylyl-[sulfur-carrier protein] => Thiocarboxy-[sulfur-carrier protein]. [Enzyme]-S-sulfanylcysteine + Adenylyl-[sulfur-carrier protein] + Reduced acceptor <=> AMP + Thiocarboxy-[sulfur-carrier protein] + [Enzyme]-cysteine + Acceptor (R07461, EC 2.8.1.4). Catalysed by tRNA uracil 4-sulfurtransferase: thiI (BVAF_240).
* Thiamin diphosphate => Thiamin triphosphate. Thiamin diphosphate + ADP <=> Thiamin triphosphate + AMP (R11319, EC 2.7.4.3). Catalysed by adenylate kinase: adk (BVAF_305).
* D-Glyceraldehyde 3-phosphate + Pyruvate => 1-Deoxy-D-xylulose 5-phosphate. Pyruvate + D-Glyceraldehyde 3-phosphate <=> 1-Deoxy-D-xylulose 5-phosphate + CO2 (R05636, EC 2.2.1.7). Catalysed by 1-deoxy-D-xylulose-5-phosphate synthase: dxs (BVAF_239).
* [Enzyme]-cysteine + L-Cysteine => [Enzyme]-S-sulfanylcysteine. [Enzyme]-cysteine + L-Cysteine <=> [Enzyme]-S-sulfanylcysteine + L-Alanine (R07460, EC 2.8.1.7). Catalysed by cysteine desulfurase: iscS (BVAF_536).

The pathway described above: Thiamine metabolism - Candidatus Blochmanniella vafra
KEGG pathway bva00730
Class: Metabolism > Metabolism of cofactors and vitamins
